Selenocysteinyl-tRNA(Sec) biosynthesis in Pseudonocardia cypriaca

Class: Aminoacyl-tRNA biosynthesis. Proteins placed by automatic annotation (unreviewed entries).

Sub-pathway: L-seryl-tRNA(Sec) from L-serine and tRNA(Sec)
Step 1 of 1: serine--tRNA ligase (EC 6.1.1.11). Genes: serS (FB388_6921, A0A543FNQ6)
  tRNA(Ser) + L-serine + ATP = L-seryl-tRNA(Ser) + AMP + diphosphate + H(+) [RHEA:12292]
  tRNA(Sec) + L-serine + ATP = L-seryl-tRNA(Sec) + AMP + diphosphate + H(+) [RHEA:42580]

Sub-pathway: selenocysteinyl-tRNA(Sec) from L-seryl-tRNA(Sec) (bacterial route)
Step 1 of 1: L-seryl-tRNA(Sec) selenium transferase (EC 2.9.1.1). Genes: selA (FB388_1958, A0A543GEU3)
  L-seryl-tRNA(Sec) + selenophosphate + H(+) = L-selenocysteinyl-tRNA(Sec) + phosphate [RHEA:22728]
